A KEGG organism pathway
Organism: Methylocapsa sp. D3K7 (Prokaryotes > Bacteria > Alphaproteobacteria > Methylocapsa)
Derived from the reference map by orthology, which does not show that the pathway is active here.

[Genes]
* QEV83_00300: Ku protein [K10979]
* ligD (QEV83_06200): DNA ligase D [K01971; EC 6.5.1.1]
* ligD (QEV83_10345): DNA ligase D [K01971; EC 6.5.1.1]

The pathway described above: Non-homologous end-joining - Methylocapsa sp. D3K7
KEGG pathway medk03450
Class: Genetic Information Processing > Replication and repair
